KDO(2)-lipid A biosynthesis in Geoalkalibacter ferrihydriticus DSM 17813

Class: Glycolipid biosynthesis. Proteins placed by automatic annotation (unreviewed entries).

Other members. Genes: acpP (GFER_01175, A0A0C2HX81)
